EMBL GEMs Spirochaeta lutea JC230: Mannan Metabolism
Organism: Spirochaeta lutea JC230
3 reactions and 1 gene.
The model file names no subsystems; reactions are grouped by the subsystem or pathway that their identifiers have in BiGG, VMH, KEGG or MetaCyc, so a group may be only a fragment of its pathway.

- H2O + Mannotetraose -> D-Mannose + Mannotriose (beta-1,4) in the cytosol. Mannase, encoded by WP_081942014.1.
- H2O + Mannotriose (beta-1,4) -> D-Mannose + Mannobiose (beta-1,4) in the cytosol. Mannase, encoded by WP_081942014.1.
- H2O + Mannobiose (beta-1,4) -> 2 D-Mannose in the cytosol. Mannase, encoded by WP_081942014.1.